Dimethylallyl diphosphate biosynthesis in Mariniradius saccharolyticus AK6

Class: Isoprenoid biosynthesis. Proteins placed by automatic annotation (unreviewed entries).

Sub-pathway: dimethylallyl diphosphate from (2E)-4-hydroxy-3-methylbutenyl diphosphate
Step 1 of 1: 4-hydroxy-3-methylbut-2-enyl diphosphate reductase (EC 1.17.7.4). Genes: ispH (C943_03490, M7YAR6)
  isopentenyl diphosphate + 2 oxidized [2Fe-2S]-[ferredoxin] + H2O = (2E)-4-hydroxy-3-methylbut-2-enyl diphosphate + 2 reduced [2Fe-2S]-[ferredoxin] + 2 H(+) [RHEA:24488]
  dimethylallyl diphosphate + 2 oxidized [2Fe-2S]-[ferredoxin] + H2O = (2E)-4-hydroxy-3-methylbut-2-enyl diphosphate + 2 reduced [2Fe-2S]-[ferredoxin] + 2 H(+) [RHEA:24825]
Step 1 of 1: 4-hydroxy-3-methylbut-2-enyl diphosphate reductase (EC 1.17.7.4). Genes: ispH (C943_02670, M7XR98)
  dimethylallyl diphosphate + 2 oxidized [2Fe-2S]-[ferredoxin] + H2O = (2E)-4-hydroxy-3-methylbut-2-enyl diphosphate + 2 reduced [2Fe-2S]-[ferredoxin] + 2 H(+) [RHEA:24825]
  isopentenyl diphosphate + 2 oxidized [2Fe-2S]-[ferredoxin] + H2O = (2E)-4-hydroxy-3-methylbut-2-enyl diphosphate + 2 reduced [2Fe-2S]-[ferredoxin] + 2 H(+) [RHEA:24488]
